One subsystem of EMBL GEMs Shewanella mangrovi YQH10, a genome-scale metabolic model of Shewanella mangrovi YQH10: 3 reactions and 2 genes.
The model file names no subsystems; reactions are grouped by the subsystem or pathway that their identifiers have in BiGG, VMH, KEGG or MetaCyc, so a group may be only a fragment of its pathway.

1. Glycolate oxidase, EC 1.1.3.15
   Glycolate + O2 → Glyoxylate + Hydrogen peroxide  (cytosol)
   Genes: WP_037439759.1

2. Glyoxylate oxidase
   Glyoxylate + H2O + NAD+ → 2 H+ + NADH + Oxalate  (cytosol)
   Genes: WP_037440308.1

3. Serine-glyoxilate aminotransferase, EC 2.6.1.45
   Glyoxylate + L-Serine ⇌ Glycine + Hydroxypyruvate  (cytosol)

Genes: WP_037440308.1, WP_037439759.1

Subsystem: Glyoxylate and dicarboxylate metabolism